Glutamate metabolism in Flavonifractor plautii ERR1022312
Subsystem of AGORA2 Flavonifractor plautii ERR1022312, a genome-scale metabolic model of Flavonifractor plautii ERR1022312, version 2.01. It holds 5 reactions and 9 genes.

1. glutamate racemase (GLUR), EC 5.1.1.3
   D-Glutamate ⇌ L-glutamate  (cytosol)
   Genes: ERR1022312.contigs.RAST.CDS.321

2. Glutamine Synthetase (GLNS), EC 6.3.1.2
   ATP + L-glutamate + Ammonium → ADP + L-glutamine + H+ + phosphate  (cytosol)
   Genes: ERR1022312.contigs.RAST.CDS.4759 or ERR1022312.contigs.RAST.CDS.1616

3. glutaminase (GLUN), EC 1.4.1.13, 1.4.7.1, 3.5.1.2, 3.5.1.38, 4.3.3.6, 6.3.4.2, 6.3.5.2, 6.3.5.4, 6.3.5.5
   L-glutamine + H2O → L-glutamate + Ammonium  (cytosol)
   Genes: ERR1022312.contigs.RAST.CDS.2188

4. glutamate dehydrogenase (NADP) (GLUDy), EC 1.4.1.4
   L-glutamate + H2O + NADP+ ⇌ 2-Oxoglutarate + H+ + NADPH + Ammonium  (cytosol)
   Genes: ERR1022312.contigs.RAST.CDS.4224

5. L-Glutamate:NADP+ oxidoreductase (transaminating) (GLUOX), EC 1.4.1.13
   2 L-glutamate + NADP+ ⇌ 2-Oxoglutarate + L-glutamine + H+ + NADPH  (cytosol)
   Genes: ERR1022312.contigs.RAST.CDS.4761 and (ERR1022312.contigs.RAST.CDS.4762 or ERR1022312.contigs.RAST.CDS.193 or ERR1022312.contigs.RAST.CDS.1922)

Genes: ERR1022312.contigs.RAST.CDS.4759, ERR1022312.contigs.RAST.CDS.1616, ERR1022312.contigs.RAST.CDS.4224, ERR1022312.contigs.RAST.CDS.2188, ERR1022312.contigs.RAST.CDS.4761, ERR1022312.contigs.RAST.CDS.4762, ERR1022312.contigs.RAST.CDS.193, ERR1022312.contigs.RAST.CDS.1922, ERR1022312.contigs.RAST.CDS.321